Lipoic acid metabolism - Cohnella abietis
KEGG pathway cohn00785
Organism: Cohnella abietis (Prokaryotes > Bacteria > Bacilli > Cohnella)
Derived from the reference map by orthology, which does not show that the pathway is active here.
Class: Metabolism > Metabolism of cofactors and vitamins

## Pyruvate oxidation, pyruvate => acetyl-CoA (module M00307, complete in this genome)
1) Pyruvate + Thiamin diphosphate => 2-(alpha-Hydroxyethyl)thiamine diphosphate. Pyruvate + Thiamin diphosphate <=> 2-(alpha-Hydroxyethyl)thiamine diphosphate + CO2 (R00014, EC 1.2.4.1). Catalysed by pyruvate dehydrogenase E1 component subunit alpha: pdhA (KCTCHS21_30820); pyruvate dehydrogenase E1 component subunit beta: KCTCHS21_30830.
2) 2-(alpha-Hydroxyethyl)thiamine diphosphate + Enzyme N6-(lipoyl)lysine <=> [Dihydrolipoyllysine-residue acetyltransferase] S-acetyldihydrolipoyllysine + Thiamin diphosphate (R03270, EC 1.2.4.1). Catalysed by pyruvate dehydrogenase E1 component subunit alpha: pdhA; pyruvate dehydrogenase E1 component subunit beta: KCTCHS21_30830.
3) [Dihydrolipoyllysine-residue acetyltransferase] S-acetyldihydrolipoyllysine => Acetyl-CoA + Enzyme N6-(dihydrolipoyl)lysine. Acetyl-CoA + Enzyme N6-(dihydrolipoyl)lysine <=> CoA + [Dihydrolipoyllysine-residue acetyltransferase] S-acetyldihydrolipoyllysine (R02569, EC 2.3.1.12). Catalysed by pyruvate dehydrogenase E2 component (dihydrolipoyllysine-residue acetyltransferase): pdhC (KCTCHS21_30840).
* Alternative to steps 1-3: Pyruvate => Acetyl-CoA. Pyruvate + CoA + NAD+ <=> Acetyl-CoA + CO2 + NADH + H+ (R00209, EC 1.2.1.104). Catalysed by pyruvate dehydrogenase E1 component subunit alpha: pdhA; pyruvate dehydrogenase E1 component subunit beta: KCTCHS21_30830; dihydrolipoyl dehydrogenase: bfmBC (KCTCHS21_25030), pdhD (KCTCHS21_30850); pyruvate dehydrogenase E2 component (dihydrolipoyllysine-residue acetyltransferase): pdhC. Alternatively: 2 Reduced ferredoxin + Acetyl-CoA + CO2 + 2 H+ <=> 2 Oxidized ferredoxin + Pyruvate + CoA (R01196, EC 1.2.7.1). Catalysed by pyruvate ferredoxin oxidoreductase alpha subunit: KCTCHS21_30990; pyruvate ferredoxin oxidoreductase gamma subunit: KCTCHS21_30980.
4) Enzyme N6-(dihydrolipoyl)lysine <=> Enzyme N6-(lipoyl)lysine. Enzyme N6-(dihydrolipoyl)lysine + NAD+ <=> Enzyme N6-(lipoyl)lysine + NADH + H+ (R07618, EC 1.8.1.4). Catalysed by dihydrolipoyl dehydrogenase: bfmBC, pdhD.

## Lipoic acid biosynthesis, plants and bacteria, octanoyl-ACP => dihydrolipoyl-E2/H (module M00881, complete in this genome)
1) Octanoyl-[acp] => [Lipoyl-carrier protein E2]-N6-octanoyl-L-lysine. Octanoyl-[acp] + Lipoyl-carrier protein E2 <=> [Lipoyl-carrier protein E2]-N6-octanoyl-L-lysine + Acyl-carrier protein (R12427, EC 2.3.1.181). Catalysed by lipoyl(octanoyl) transferase: lipB (KCTCHS21_25070).
2) [Lipoyl-carrier protein E2]-N6-octanoyl-L-lysine => Enzyme N6-(dihydrolipoyl)lysine. [Lipoyl-carrier protein E2]-N6-octanoyl-L-lysine + [Fe-S] cluster scaffold protein carrying a [4Fe-4S]2+ cluster + 2 S-Adenosyl-L-methionine + 2 Reduced [2Fe-2S] ferredoxin + 8 H+ <=> Enzyme N6-(dihydrolipoyl)lysine + [Fe-S] cluster scaffold protein + 2 Hydrogen sulfide + 4 Fe2+ + 2 L-Methionine + 2 5'-Deoxyadenosine + 2 Oxidized [2Fe-2S] ferredoxin (R12423, EC 2.8.1.8). Catalysed by lipoyl synthase: lipA (KCTCHS21_45450).
3) From the substrate of step 1: Octanoyl-[acp] => [Glycine cleavage system H]-N6-octanoyl-L-lysine. Octanoyl-[acp] + Glycine cleavage system H <=> [Glycine cleavage system H]-N6-octanoyl-L-lysine + Acyl-carrier protein (R12428, EC 2.3.1.181). Catalysed by lipoyl(octanoyl) transferase: lipB.
4) [Glycine cleavage system H]-N6-octanoyl-L-lysine => Dihydrolipoylprotein. [Glycine cleavage system H]-N6-octanoyl-L-lysine + [Fe-S] cluster scaffold protein carrying a [4Fe-4S]2+ cluster + 2 S-Adenosyl-L-methionine + 2 Reduced [2Fe-2S] ferredoxin + 8 H+ <=> Dihydrolipoylprotein + [Fe-S] cluster scaffold protein + 2 Hydrogen sulfide + 4 Fe2+ + 2 L-Methionine + 2 5'-Deoxyadenosine + 2 Oxidized [2Fe-2S] ferredoxin (R12424, EC 2.8.1.8). Catalysed by lipoyl synthase: lipA.

## Further reactions
* Dihydrolipoylprotein => Enzyme N6-(dihydrolipoyl)lysine. Dihydrolipoylprotein + Lipoyl-carrier protein E2 <=> Glycine cleavage system H + Enzyme N6-(dihydrolipoyl)lysine (R12432, EC 2.3.1.204). Catalysed by lipoyl-[GcvH]:protein N-lipoyltransferase: KCTCHS21_57800.
* Dihydrolipoylprotein <=> Lipoylprotein. Dihydrolipoylprotein + NAD+ <=> Lipoylprotein + NADH + H+ (R03815, EC 1.8.1.4). Catalysed by dihydrolipoyl dehydrogenase: bfmBC, pdhD.
* Links Enzyme N6-(dihydrolipoyl)lysine + 2-Methylpropanoyl-CoA and [Dihydrolipoyllysine-residue (2-methylpropanoyl)transferase] S-(2-methylpropanoyl)dihydrolipoyllysine. 2-Methylpropanoyl-CoA + Enzyme N6-(dihydrolipoyl)lysine <=> CoA + [Dihydrolipoyllysine-residue (2-methylpropanoyl)transferase] S-(2-methylpropanoyl)dihydrolipoyllysine (R02662, EC 2.3.1.168). Catalysed by 2-oxoisovalerate dehydrogenase E2 component (dihydrolipoyl transacylase): bfmBB (KCTCHS21_25060).
* Links Enzyme N6-(dihydrolipoyl)lysine + (S)-2-Methylbutanoyl-CoA and [Dihydrolipoyllysine-residue (2-methylpropanoyl)transferase] S-(2-methylbutanoyl)dihydrolipoyllysine. (S)-2-Methylbutanoyl-CoA + Enzyme N6-(dihydrolipoyl)lysine <=> CoA + [Dihydrolipoyllysine-residue (2-methylpropanoyl)transferase] S-(2-methylbutanoyl)dihydrolipoyllysine (R03174, EC 2.3.1.168). Catalysed by 2-oxoisovalerate dehydrogenase E2 component (dihydrolipoyl transacylase): bfmBB.
* Links Enzyme N6-(dihydrolipoyl)lysine + 3-Methylbutanoyl-CoA and [Dihydrolipoyllysine-residue (2-methylpropanoyl)transferase] S-(3-methylbutanoyl)dihydrolipoyllysine. 3-Methylbutanoyl-CoA + Enzyme N6-(dihydrolipoyl)lysine <=> CoA + [Dihydrolipoyllysine-residue (2-methylpropanoyl)transferase] S-(3-methylbutanoyl)dihydrolipoyllysine (R04097, EC 2.3.1.168). Catalysed by 2-oxoisovalerate dehydrogenase E2 component (dihydrolipoyl transacylase): bfmBB.
* 2-Oxoglutarate + Thiamin diphosphate => 3-Carboxy-1-hydroxypropyl-ThPP. 2-Oxoglutarate + Thiamin diphosphate <=> 3-Carboxy-1-hydroxypropyl-ThPP + CO2 (R00621, EC 1.2.4.2). Catalysed by 2-oxoglutarate dehydrogenase E1 component: odhA (KCTCHS21_47900).
* 3-Carboxy-1-hydroxypropyl-ThPP + Enzyme N6-(lipoyl)lysine <=> [Dihydrolipoyllysine-residue succinyltransferase] S-succinyldihydrolipoyllysine + Thiamin diphosphate (R03316, EC 1.2.4.2). Catalysed by 2-oxoglutarate dehydrogenase E1 component: odhA.
* Links Thiamin diphosphate + 3-Methyl-2-oxobutanoic acid and 2-Methyl-1-hydroxypropyl-ThPP. 3-Methyl-2-oxobutanoic acid + Thiamin diphosphate <=> 2-Methyl-1-hydroxypropyl-ThPP + CO2 (R07599, EC 1.2.4.4). Catalysed by 2-oxoisovalerate dehydrogenase E1 component subunit alpha: bfmBAA (KCTCHS21_25040); 2-oxoisovalerate dehydrogenase E1 component subunit beta: bfmbAb (KCTCHS21_25050).
* Links 2-Methyl-1-hydroxypropyl-ThPP + Enzyme N6-(lipoyl)lysine and Thiamin diphosphate + [Dihydrolipoyllysine-residue (2-methylpropanoyl)transferase] S-(2-methylpropanoyl)dihydrolipoyllysine. 2-Methyl-1-hydroxypropyl-ThPP + Enzyme N6-(lipoyl)lysine <=> [Dihydrolipoyllysine-residue (2-methylpropanoyl)transferase] S-(2-methylpropanoyl)dihydrolipoyllysine + Thiamin diphosphate (R07600, EC 1.2.4.4). Catalysed by 2-oxoisovalerate dehydrogenase E1 component subunit alpha: bfmBAA; 2-oxoisovalerate dehydrogenase E1 component subunit beta: bfmbAb.
* Links Thiamin diphosphate + 4-Methyl-2-oxopentanoate and 3-Methyl-1-hydroxybutyl-ThPP. 4-Methyl-2-oxopentanoate + Thiamin diphosphate <=> 3-Methyl-1-hydroxybutyl-ThPP + CO2 (R07601, EC 1.2.4.4). Catalysed by 2-oxoisovalerate dehydrogenase E1 component subunit alpha: bfmBAA; 2-oxoisovalerate dehydrogenase E1 component subunit beta: bfmbAb.
* Links 3-Methyl-1-hydroxybutyl-ThPP + Enzyme N6-(lipoyl)lysine and Thiamin diphosphate + [Dihydrolipoyllysine-residue (2-methylpropanoyl)transferase] S-(3-methylbutanoyl)dihydrolipoyllysine. 3-Methyl-1-hydroxybutyl-ThPP + Enzyme N6-(lipoyl)lysine <=> [Dihydrolipoyllysine-residue (2-methylpropanoyl)transferase] S-(3-methylbutanoyl)dihydrolipoyllysine + Thiamin diphosphate (R07602, EC 1.2.4.4). Catalysed by 2-oxoisovalerate dehydrogenase E1 component subunit alpha: bfmBAA; 2-oxoisovalerate dehydrogenase E1 component subunit beta: bfmbAb.
* Links Thiamin diphosphate + (S)-3-Methyl-2-oxopentanoic acid and 2-Methyl-1-hydroxybutyl-ThPP. (S)-3-Methyl-2-oxopentanoic acid + Thiamin diphosphate <=> 2-Methyl-1-hydroxybutyl-ThPP + CO2 (R07603, EC 1.2.4.4). Catalysed by 2-oxoisovalerate dehydrogenase E1 component subunit alpha: bfmBAA; 2-oxoisovalerate dehydrogenase E1 component subunit beta: bfmbAb.
* Links 2-Methyl-1-hydroxybutyl-ThPP + Enzyme N6-(lipoyl)lysine and Thiamin diphosphate + [Dihydrolipoyllysine-residue (2-methylpropanoyl)transferase] S-(2-methylbutanoyl)dihydrolipoyllysine. 2-Methyl-1-hydroxybutyl-ThPP + Enzyme N6-(lipoyl)lysine <=> [Dihydrolipoyllysine-residue (2-methylpropanoyl)transferase] S-(2-methylbutanoyl)dihydrolipoyllysine + Thiamin diphosphate (R07604, EC 1.2.4.4). Catalysed by 2-oxoisovalerate dehydrogenase E1 component subunit alpha: bfmBAA; 2-oxoisovalerate dehydrogenase E1 component subunit beta: bfmbAb.
* [Dihydrolipoyllysine-residue succinyltransferase] S-glutaryldihydrolipoyllysine => Enzyme N6-(dihydrolipoyl)lysine + Glutaryl-CoA. Glutaryl-CoA + Enzyme N6-(dihydrolipoyl)lysine <=> CoA + [Dihydrolipoyllysine-residue succinyltransferase] S-glutaryldihydrolipoyllysine (R02571, EC 2.3.1.61). Catalysed by 2-oxoglutarate dehydrogenase E2 component (dihydrolipoamide succinyltransferase): odhB (KCTCHS21_47910).
* [Dihydrolipoyllysine-residue succinyltransferase] S-succinyldihydrolipoyllysine => Succinyl-CoA + Enzyme N6-(dihydrolipoyl)lysine. Succinyl-CoA + Enzyme N6-(dihydrolipoyl)lysine <=> CoA + [Dihydrolipoyllysine-residue succinyltransferase] S-succinyldihydrolipoyllysine (R02570, EC 2.3.1.61). Catalysed by 2-oxoglutarate dehydrogenase E2 component (dihydrolipoamide succinyltransferase): odhB.
* (R)-Lipoate => Lipoyl-AMP. ATP + (R)-Lipoate <=> Diphosphate + Lipoyl-AMP (R07770, EC 6.3.1.20). Catalysed by lipoate---protein ligase: lplA (KCTCHS21_48530).
* Octanoic acid => [Lipoyl-carrier protein E2]-N6-octanoyl-L-lysine. ATP + Octanoic acid + Lipoyl-carrier protein E2 <=> [Lipoyl-carrier protein E2]-N6-octanoyl-L-lysine + AMP + Diphosphate (R12429, EC 6.3.1.20). Catalysed by lipoate---protein ligase: lplA.
* (R)-Lipoate => Lipoylprotein. ATP + (R)-Lipoate + Glycine cleavage system H <=> Lipoylprotein + AMP + Diphosphate (R12433, EC 6.3.1.20). Catalysed by lipoate---protein ligase: lplA.
* Dihydrolipoate => Dihydrolipoyl-AMP. ATP + Dihydrolipoate <=> Dihydrolipoyl-AMP + Diphosphate (R12434). Catalysed by lipoate---protein ligase: lplA.
* (R)-Lipoate => Enzyme N6-(lipoyl)lysine. ATP + (R)-Lipoate + Lipoyl-carrier protein E2 <=> Enzyme N6-(lipoyl)lysine + AMP + Diphosphate (R12449, EC 6.3.1.20). Catalysed by lipoate---protein ligase: lplA.

## Modules complete in this genome
* Pyruvate oxidation, pyruvate => acetyl-CoA (M00307)
* Lipoic acid biosynthesis, plants and bacteria, octanoyl-ACP => dihydrolipoyl-E2/H (M00881)
